A KEGG organism pathway
Organism: Oceanobacillus oncorhynchi (Prokaryotes > Bacteria > Bacilli > Oceanobacillus)
Projected from a reference pathway through KEGG orthologs, so not all of it need apply to this organism.

Reactions:
- Chloroacetaldehyde => Chloroacetic acid. Chloroacetaldehyde + NAD+ + H2O <=> Chloroacetic acid + NADH + H+ (R05286, EC 1.2.1.3). Catalysed by aldehyde dehydrogenase (NAD+): NP440_12420, NP440_01910.
- Chloroacetic acid => Glycolate. Chloroacetic acid + H2O <=> Glycolate + Hydrochloric acid (R05287, EC 3.8.1.2). Catalysed by 2-haloacid dehalogenase: NP440_02245.
- trans-3-Chloro-2-propene-1-ol => trans-3-Chloroallyl aldehyde. trans-3-Chloro-2-propene-1-ol + NAD+ <=> trans-3-Chloroallyl aldehyde + NADH + H+ (R05233, EC 1.1.1.1). Catalysed by alcohol dehydrogenase: NP440_07410; acetaldehyde dehydrogenase / alcohol dehydrogenase: adhE (NP440_01005).
- trans-3-Chloroallyl aldehyde => trans-3-Chloroacrylic acid. trans-3-Chloroallyl aldehyde + H2O <=> trans-3-Chloroacrylic acid + 2 H+ (R05237, EC 1.2.1.3). Catalysed by aldehyde dehydrogenase (NAD+): NP440_12420, NP440_01910.
- cis-3-Chloro-2-propene-1-ol => cis-3-Chloroallyl aldehyde. cis-3-Chloro-2-propene-1-ol + NAD+ <=> cis-3-Chloroallyl aldehyde + NADH + H+ (R05234, EC 1.1.1.1). Catalysed by alcohol dehydrogenase: NP440_07410; acetaldehyde dehydrogenase / alcohol dehydrogenase: adhE.
- cis-3-Chloroallyl aldehyde => cis-3-Chloroacrylic acid. cis-3-Chloroallyl aldehyde + H2O <=> cis-3-Chloroacrylic acid + 2 H+ (R05238, EC 1.2.1.3). Catalysed by aldehyde dehydrogenase (NAD+): NP440_12420, NP440_01910.

The pathway described above: Chloroalkane and chloroalkene degradation - Oceanobacillus oncorhynchi
KEGG pathway oon00625
Class: Metabolism > Xenobiotics biodegradation and metabolism
